Organism: Buttiauxella 3AFRM03, genome GCF_003675305.1 (Gammaproteobacteria); 11 of 11 orthologous groups of one pathway present.

- PrsA, Phosphoribosylpyrophosphate synthetase (COG0462; EC 2.7.6.1): D8682_RS17260 (WP_121814772.1, 292 aa), D8682_RS25885 (WP_008454180.1, 315 aa)
  D-ribose 5-phosphate + ATP = 5-phospho-alpha-D-ribose 1-diphosphate + AMP + H(+)
- HisG, ATP phosphoribosyltransferase (COG0040; EC 2.4.2.17): D8682_RS24140 (WP_064545284.1, 299 aa)
  1-(5-phospho-beta-D-ribosyl)-ATP + diphosphate = 5-phospho-alpha-D-ribose 1-diphosphate + ATP
- HisI2, Phosphoribosyl-ATP pyrophosphohydrolase (COG0140; EC 3.6.1.31): D8682_RS24105 (WP_121815327.1, 203 aa)
  1-(5-phospho-beta-D-ribosyl)-ATP + H2O = 1-(5-phospho-beta-D-ribosyl)-5'-AMP + diphosphate + H(+)
- HisI1, Phosphoribosyl-AMP cyclohydrolase (COG0139; EC 3.5.4.19): D8682_RS24105 (WP_121815327.1, 203 aa)
  1-(5-phospho-beta-D-ribosyl)-5'-AMP + H2O = 1-(5-phospho-beta-D-ribosyl)-5-[(5-phospho-beta-D-ribosylamino)methylideneamino]imidazole-4-carboxamide
- HisA, Phosphoribosylformimino-5-aminoimidazole carboxamide ribonucleotide (ProFAR) isomerase (COG0106; EC 5.3.1.16): D8682_RS24115 (WP_064545274.1, 245 aa)
  1-(5-phospho-beta-D-ribosyl)-5-[(5-phospho-beta-D-ribosylamino)methylideneamino]imidazole-4-carboxamide = 5-[(5-phospho-1-deoxy-D-ribulos-1-ylimino)methylamino]-1-(5-phospho-beta-D-ribosyl)imidazole-4-carboxamide
- HisF, Imidazole glycerol-phosphate, synthase subunit (COG0107; EC 4.3.2.10): D8682_RS24110 (WP_121815328.1, 258 aa)
  5-[(5-phospho-1-deoxy-D-ribulos-1-ylimino)methylamino]-1-(5-phospho-beta-D-ribosyl)imidazole-4-carboxamide + L-glutamine = D-erythro-1-(imidazol-4-yl)glycerol 3-phosphate + 5-amino-1-(5-phospho-beta-D-ribosyl)imidazole-4-carboxamide + L-glutamate + H(+)
- HisH, Imidazole glycerol-phosphate synthase, glutamine amidotransferase subunit (COG0118; EC 4.3.2.10): D8682_RS24120 (WP_121815329.1, 196 aa)
  5-[(5-phospho-1-deoxy-D-ribulos-1-ylimino)methylamino]-1-(5-phospho-beta-D-ribosyl)imidazole-4-carboxamide + L-glutamine = D-erythro-1-(imidazol-4-yl)glycerol 3-phosphate + 5-amino-1-(5-phospho-beta-D-ribosyl)imidazole-4-carboxamide + L-glutamate + H(+)
- HisB2, Imidazole glycerol-phosphate dehydratase (COG0131; EC 4.2.1.19): D8682_RS24125 (WP_121815330.1, 355 aa)
  D-erythro-1-(imidazol-4-yl)glycerol 3-phosphate = 3-(imidazol-4-yl)-2-oxopropyl phosphate + H2O
- HisB1/GmhB, Histidinol phosphatase, HAD superfamily (COG0241; EC 3.1.3.15): D8682_RS10965 (WP_121814265.1, 188 aa), D8682_RS24125 (WP_121815330.1, 355 aa)
  L-histidinol phosphate + H2O = L-histidinol + phosphate
- HIS2, Histidinol phosphatase, PHP family (COG1387; EC 3.1.3.15): D8682_RS07070 (WP_121813912.1, 245 aa)
  L-histidinol phosphate + H2O = L-histidinol + phosphate
- HisD, Histidinol dehydrogenase (COG0141; EC 1.1.1.23): D8682_RS24135 (WP_121815332.1, 435 aa)
  L-histidinol + 2 NAD(+) + H2O = L-histidine + 2 NADH + 3 H(+)

Pathway or system: Histidine biosynthesis.
